Organism: Fusarium oxysporum f. sp. raphani 54005. Proteins placed by automatic annotation (unreviewed entries).

Member: tRNA (guanine(46)-N(7))-methyltransferase (EC 2.1.1.33). Genes: TRM8 (FOQG_08708, X0C9C7)
  guanosine(46) in tRNA + S-adenosyl-L-methionine = N(7)-methylguanosine(46) in tRNA + S-adenosyl-L-homocysteine [RHEA:42708]
Other members. Genes: FOQG_00806 (X0D225)

Pathway: N(7)-methylguanine-tRNA biosynthesis (trna modification) in Fusarium oxysporum f. sp. raphani 54005.
